# Alanine, aspartate and glutamate metabolism - Sphingomonas degradans CJ20
KEGG pathway sder00250
Organism: Sphingomonas degradans CJ20
Projected from a reference pathway through KEGG orthologs, so not all of it need apply to this organism.
Only part of this genome's gene assignments is listed here.
Class: Metabolism > Amino acid metabolism

Reactions:
* L-Glutamate <=> Ammonia + 2-Oxoglutarate. L-Glutamate + NADP+ + H2O <=> 2-Oxoglutarate + Ammonia + NADPH + H+ (R00248, EC 1.4.1.13). Catalysed by glutamate synthase (NADPH) large chain: gltB (ACG3SL_19530).
* L-Glutamine + 2-Oxoglutarate => L-Glutamate. 2 L-Glutamate + NADP+ <=> L-Glutamine + 2-Oxoglutarate + NADPH + H+ (R00114, EC 1.4.1.13). Catalysed by glutamate synthase (NADPH) large chain: gltB.
* (S)-1-Pyrroline-5-carboxylate <=> L-Glutamate. (S)-1-Pyrroline-5-carboxylate + NAD+ + 2 H2O <=> L-Glutamate + NADH + H+ (R00707, EC 1.2.1.88). Catalysed by RHH-type transcriptional regulator, proline utilization regulon repressor / proline dehydrogenase / delta 1-pyrroline-5-carboxylate dehydrogenase: putA (ACG3SL_15645).
* (S)-1-Pyrroline-5-carboxylate <=> L-Glutamate. (S)-1-Pyrroline-5-carboxylate + NADP+ + 2 H2O <=> L-Glutamate + NADPH + H+ (R00708, EC 1.2.1.88). Catalysed by RHH-type transcriptional regulator, proline utilization regulon repressor / proline dehydrogenase / delta 1-pyrroline-5-carboxylate dehydrogenase: putA.
